L-arabinan degradation in Deinococcus hopiensis KR-140

Class: Glycan metabolism. Proteins placed by automatic annotation (unreviewed entries).

Other members. Genes: SAMN00790413_06149 (A0A1W1VWH9)
